Pathway: Vitamin B6 metabolism - Clostridium chauvoei
KEGG pathway cchv00750
Organism: Clostridium chauvoei (Prokaryotes > Bacteria > Clostridia > Clostridium)
Genes are placed on KEGG's reference pathway by orthology. The organism may not use every step.
Class: Metabolism > Metabolism of cofactors and vitamins

Reactions:
  Pyridoxal => Pyridoxal phosphate. ATP + Pyridoxal <=> ADP + Pyridoxal phosphate (R00174, EC 2.7.1.35). Catalysed by pyridoxine kinase: BTM20_07790.
  Pyridoxine => Pyridoxine phosphate. ATP + Pyridoxine <=> ADP + Pyridoxine phosphate (R01909, EC 2.7.1.35). Catalysed by pyridoxine kinase: BTM20_07790.
  Pyridoxamine => Pyridoxamine phosphate. ATP + Pyridoxamine <=> ADP + Pyridoxamine phosphate (R02493, EC 2.7.1.35). Catalysed by pyridoxine kinase: BTM20_07790.
